EMBL GEMs Bordetella trematum H044680328: Tyrosine, Tryptophan, and Phenylalanine Metabolism
Organism: Bordetella trematum H044680328
20 reactions and 30 genes.
The model file names no subsystems; reactions are grouped by the subsystem or pathway that their identifiers have in BiGG, VMH, KEGG or MetaCyc, so a group may be only a fragment of its pathway.

- D-Erythrose 4-phosphate + H2O + Phosphoenolpyruvate → 2-Dehydro-3-deoxy-D-arabino-heptonate 7-phosphate + Phosphate in the cytosol. 3-deoxy-D-arabino-heptulosonate 7-phosphate synthetase (EC 2.5.1.54), encoded by aroG [WP_025514534_1].
- 2-Dehydro-3-deoxy-D-arabino-heptonate 7-phosphate → 3-Dehydroquinate + Phosphate in the cytosol. 3-dehydroquinate synthase (EC 4.2.3.4), encoded by aroB [WP_025514309_1].
- 3-Dehydroquinate → 3-Dehydroshikimate + H2O in the cytosol. 3-dehydroquinate dehydratase, irreversible (EC 4.2.1.10), encoded by aroQ [WP_025515504_1].
- 3-Dehydroshikimate + H+ + NADPH ⇌ NADP+ + Shikimate in the cytosol. Shikimate dehydrogenase (EC 1.1.1.282), encoded by aroE [WP_063491580_1].
- ATP + Shikimate → ADP + H+ + Shikimate 5-phosphate in the cytosol. Shikimate kinase (EC 2.7.1.71), encoded by DY259_RS20290 [WP_025514310_1].
- Phosphoenolpyruvate + Shikimate 5-phosphate ⇌ 5-O-(1-Carboxyvinyl)-3-phosphoshikimate + Phosphate in the cytosol. 3-phosphoshikimate 1-carboxyvinyltransferase (EC 2.5.1.19), encoded by DY259_RS07720 [WP_033534429_1] or aroA [WP_063492395_1].
- 5-O-(1-Carboxyvinyl)-3-phosphoshikimate → Chorismate + Phosphate in the cytosol. Chorismate synthase (EC 4.2.3.5), encoded by aroC [WP_025512462_1].
- Chorismate + L-Glutamine → Anthranilate + L-Glutamate + H+ + Pyruvate in the cytosol. Anthranilate synthase (EC 4.1.3.27), encoded by (DY259_RS01220 [WP_025515130_1] and DY259_RS01225 [WP_025515131_1]) or (DY259_RS01220 [WP_025515130_1] and DY259_RS03995 [WP_025516931_1]).
- Anthranilate + 5-Phospho-alpha-D-ribose 1-diphosphate → Diphosphate + N-(5-Phospho-D-ribosyl)anthranilate in the cytosol. Anthranilate phosphoribosyltransferase (EC 2.4.2.18), encoded by trpD [WP_025515129_1].
- N-(5-Phospho-D-ribosyl)anthranilate → 1-(2-Carboxyphenylamino)-1-deoxy-D-ribulose 5-phosphate in the cytosol. Phosphoribosylanthranilate isomerase (irreversible) (EC 5.3.1.24), encoded by DY259_RS07260 [WP_063492457_1].
- 1-(2-Carboxyphenylamino)-1-deoxy-D-ribulose 5-phosphate + H+ → C'-(3-Indolyl)-glycerol 3-phosphate + CO2 + H2O in the cytosol. Indole-3-glycerol-phosphate synthase (EC 4.1.1.48), encoded by trpC [WP_025515128_1].
- C'-(3-Indolyl)-glycerol 3-phosphate + L-Serine → Glyceraldehyde 3-phosphate + H2O + L-Tryptophan in the cytosol. Tryptophan synthase (indoleglycerol phosphate) (EC 4.2.1.20), encoded by (trpA [WP_025512361_1] and trpB [WP_025517942_1]) or (trpB [WP_025517942_1] and WP_033534281.1).
- C'-(3-Indolyl)-glycerol 3-phosphate → Glyceraldehyde 3-phosphate + Indole in the cytosol. Tryptophan synthase (indoleglycerol phosphate) (EC 4.2.1.20), encoded by trpA [WP_025512361_1].
- Indole + L-Serine → H2O + L-Tryptophan in the cytosol. Tryptophan synthase (indole) (EC 4.2.1.20), encoded by trpB [WP_025517942_1] or WP_082833042.1.
- 2-Oxoglutarate + L-Phenylalanine ⇌ L-Glutamate + Phenylpyruvate in the cytosol. Phenylalanine transaminase (EC 2.6.1.9), encoded by hisC [WP_025512416_1] or DY259_RS17860 [WP_025513104_1] or DY259_RS12935 [WP_025517476_1] or DY259_RS14235 [WP_025517968_1] or DY259_RS15220 [WP_025518280_1] or DY259_RS20700 [WP_033534614_1] or DY259_RS16900 [WP_033535441_1] or DY259_RS02960 [WP_063491539_1] or WP_063492516.1 or WP_063492525.1.
- 2-Oxoglutarate + L-Tyrosine ⇌ 3-(4-Hydroxyphenyl)pyruvate + L-Glutamate in the cytosol. Tyrosine transaminase (EC 2.6.1.1, 2.6.1.5, 2.6.1.57), encoded by hisC [WP_025512416_1] or DY259_RS17860 [WP_025513104_1] or DY259_RS12935 [WP_025517476_1] or DY259_RS15220 [WP_025518280_1] or DY259_RS20700 [WP_033534614_1] or DY259_RS02960 [WP_063491539_1] or WP_063492516.1 or WP_063492525.1.
- CoA + Phenylpyruvate + Ferredoxin (oxidized form 4:2) ⇌ CO2 + H+ + Phenylacetyl-CoA + Ferredoxin (reduced form 4:2) in the cytosol. Indolepyruvate ferredoxin oxidoreductase (phenylpyvurate), no gene assigned.
- Chorismate → Prephenate in the cytosol. Chorismate mutase (EC 5.4.99.5), encoded by pheA [WP_025512417_1] or WP_025517430.1.
- NAD+ + Prephenate → 3-(4-Hydroxyphenyl)pyruvate + CO2 + NADH in the cytosol. Prephenate dehydrogenase (EC 1.3.1.12), encoded by DY259_RS07720 [WP_033534429_1].
- H+ + Prephenate → CO2 + H2O + Phenylpyruvate in the cytosol. Prephenate dehydratase (EC 4.2.1.91), encoded by pheA [WP_025512417_1] or WP_025517430.1.